Propanoate metabolism - Vidua chalybeata (village indigobird)
KEGG pathway vcha00640
Organism: Vidua chalybeata (village indigobird) (Eukaryotes > Animals > Birds > Passeriformes)
Derived from the reference map by orthology, which does not show that the pathway is active here.
Only part of this genome's gene assignments is listed here.
Class: Metabolism > Carbohydrate metabolism

Malonate semialdehyde pathway, propanoyl-CoA => acetyl-CoA (module M00013, partly present):
1) Propanoyl-CoA <=> Propenoyl-CoA. Electron-transferring flavoprotein + Propanoyl-CoA <=> Reduced electron-transferring flavoprotein + Propenoyl-CoA (R04432, EC 1.3.8.1). Catalysed by butyryl-CoA dehydrogenase: ACADS (128797411). Alternatively: Propanoyl-CoA + Oxygen <=> Propenoyl-CoA + Hydrogen peroxide (R12356, EC 1.3.3.6). Catalysed by acyl-CoA oxidase: ACOX3 (128786791), ACOX1 (128797783).
2) Propenoyl-CoA <=> 3-Hydroxypropionyl-CoA. 3-Hydroxypropionyl-CoA <=> Propenoyl-CoA + H2O (R03045, EC 4.2.1.17). Catalysed by enoyl-CoA hydratase: ECHS1 (128791609); enoyl-CoA hydratase / 3-hydroxyacyl-CoA dehydrogenase / 3,2-trans-enoyl-CoA isomerase: EHHADH (128793183); enoyl-CoA hydratase / long-chain 3-hydroxyacyl-CoA dehydrogenase: HADHA (128785154).
3) 3-Hydroxypropionyl-CoA => 3-Hydroxypropanoate. 3-Hydroxypropanoate + CoA <=> 3-Hydroxypropionyl-CoA + H2O (R03158, EC 3.1.2.4). Catalysed by 3-hydroxyisobutyryl-CoA hydrolase: HIBCH (128790998).
4) 3-Hydroxypropanoate <=> 3-Oxopropanoate. Reaction R01608.
5) 3-Oxopropanoate => Acetyl-CoA. 3-Oxopropanoate + CoA + NAD+ <=> Acetyl-CoA + CO2 + NADH + H+ (R00705, EC 1.2.1.18, 1.2.1.27). Catalysed by malonate-semialdehyde dehydrogenase (acetylating) / methylmalonate-semialdehyde dehydrogenase: ALDH6A1 (128789783). Alternatively: 3-Oxopropanoate + CoA + NADP+ <=> Acetyl-CoA + CO2 + NADPH + H+ (R00706, EC 1.2.1.18). Catalysed by malonate-semialdehyde dehydrogenase (acetylating) / methylmalonate-semialdehyde dehydrogenase: ALDH6A1.

Propanoyl-CoA metabolism, propanoyl-CoA => succinyl-CoA (module M00741, partly present):
1) Propanoyl-CoA => (S)-Methylmalonyl-CoA. ATP + Propanoyl-CoA + HCO3- <=> ADP + Orthophosphate + (S)-Methylmalonyl-CoA (R01859, EC 6.4.1.3). Catalysed by propionyl-CoA carboxylase alpha subunit: PCCA (128783029); propionyl-CoA carboxylase beta subunit: PCCB (128793175).
2) (S)-Methylmalonyl-CoA <=> (R)-Methylmalonyl-CoA. Reaction R02765.
3) (R)-Methylmalonyl-CoA <=> Succinyl-CoA (R00833, EC 5.4.99.2). Catalysed by methylmalonyl-CoA mutase: MMUT (128784909).

Further reactions:
Propanoyl-CoA <=> Propionyladenylate. Propionyladenylate + CoA <=> AMP + Propanoyl-CoA (R00926, EC 6.2.1.1, 6.2.1.17). Catalysed by acetyl-CoA synthetase: ACSS1 (128785547), ACSS2 (128796712); propionyl-CoA synthetase: ACSS3 (128787710).
Propionyladenylate <=> Propanoate. ATP + Propanoate <=> Diphosphate + Propionyladenylate (R01354, EC 6.2.1.1, 6.2.1.17). Catalysed by acetyl-CoA synthetase: ACSS1, ACSS2; propionyl-CoA synthetase: ACSS3.
Thiamin diphosphate + 2-Oxobutanoate => 2-(alpha-Hydroxypropyl)thiamine diphosphate. 2-Oxobutanoate + Thiamin diphosphate <=> 2-(alpha-Hydroxypropyl)thiamine diphosphate + CO2 (R10996, EC 1.2.4.4). Catalysed by 2-oxoisovalerate dehydrogenase E1 component subunit alpha: BCKDHA (128802264).
2-(alpha-Hydroxypropyl)thiamine diphosphate + Enzyme N6-(lipoyl)lysine <=> Enzyme N6-(S-propyldihydrolipoyl)lysine + Thiamin diphosphate (R10997, EC 1.2.4.4). Catalysed by 2-oxoisovalerate dehydrogenase E1 component subunit alpha: BCKDHA.
Enzyme N6-(S-propyldihydrolipoyl)lysine => Enzyme N6-(dihydrolipoyl)lysine + Propanoyl-CoA. Propanoyl-CoA + Enzyme N6-(dihydrolipoyl)lysine <=> CoA + Enzyme N6-(S-propyldihydrolipoyl)lysine (R10998, EC 2.3.1.168). Catalysed by 2-oxoisovalerate dehydrogenase E2 component (dihydrolipoyl transacylase): DBT (128792557).
Enzyme N6-(dihydrolipoyl)lysine => Enzyme N6-(lipoyl)lysine. Enzyme N6-(dihydrolipoyl)lysine + NAD+ <=> Enzyme N6-(lipoyl)lysine + NADH + H+ (R07618, EC 1.8.1.4). Catalysed by dihydrolipoyl dehydrogenase: DLD (128788346).
Acetyl-CoA => Malonyl-CoA. ATP + Acetyl-CoA + HCO3- <=> ADP + Orthophosphate + Malonyl-CoA (R00742, EC 6.4.1.2). Catalysed by acetyl-CoA carboxylase / biotin carboxylase 2: ACACB (128797086); acetyl-CoA carboxylase / biotin carboxylase 1: ACACA (128798179).
Malonyl-CoA => Acetyl-CoA. Malonyl-CoA <=> Acetyl-CoA + CO2 (R00233, EC 4.1.1.9). Catalysed by malonyl-CoA decarboxylase: MLYCD (128793695).
(S)-Methylmalonyl-CoA => Propanoyl-CoA. (S)-Methylmalonyl-CoA <=> Propanoyl-CoA + CO2 (R00923, EC 4.1.1.-). Catalysed by ethylmalonyl-CoA/methylmalonyl-CoA decarboxylase: ECHDC1 (128785182).
(S)-Methylmalonate semialdehyde => Propanoyl-CoA. (S)-Methylmalonate semialdehyde + CoA + NAD+ <=> Propanoyl-CoA + CO2 + NADH + H+ (R00935, EC 1.2.1.27). Catalysed by malonate-semialdehyde dehydrogenase (acetylating) / methylmalonate-semialdehyde dehydrogenase: ALDH6A1.
Succinate <=> Succinyl-CoA. GTP + Succinate + CoA <=> GDP + Orthophosphate + Succinyl-CoA (R00432, EC 6.2.1.4). Catalysed by succinyl-CoA synthetase alpha subunit: SUCLG1 (128787393); succinyl-CoA synthetase beta subunit: SUCLA2 (128784733), SUCLG2 (128794279).
2-Hydroxybutanoic acid <=> 2-Oxobutanoate. 2-Hydroxybutanoic acid + NAD+ <=> 2-Oxobutanoate + NADH + H+ (R01000, EC 1.1.1.27). Catalysed by L-lactate dehydrogenase: LDHB (128788708), 128789674.
